Pantothenate and CoA biosynthesis - Methanolobus sediminis
KEGG pathway mseb00770
Organism: Methanolobus sediminis (Prokaryotes > Archaea > Methanobacteriota > Methanolobus)
The steps and any description are KEGG's general ones. This genome's genes are matched to them by orthology.
Class: Metabolism > Metabolism of cofactors and vitamins

Coenzyme A biosynthesis, archaea, 2-oxoisovalerate => 4-phosphopantoate => CoA (module M00914, partly present)
1) 3-Methyl-2-oxobutanoic acid => 2-Dehydropantoate. Reaction R01226. No gene is listed for this step.
2) 2-Dehydropantoate <=> (R)-Pantoate. (R)-Pantoate + NADP+ <=> 2-Dehydropantoate + NADPH + H+ (R02472, EC 1.1.1.169). Catalysed by 2-dehydropantoate 2-reductase: RE474_10620.
3) (R)-Pantoate => (R)-4-Phosphopantoate. ATP + (R)-Pantoate <=> ADP + (R)-4-Phosphopantoate (R09378, EC 2.7.1.169). Catalysed by pantoate kinase: RE474_03005.
4) (R)-4-Phosphopantoate => D-4'-Phosphopantothenate. ATP + (R)-4-Phosphopantoate + beta-Alanine <=> AMP + Diphosphate + D-4'-Phosphopantothenate (R09379, EC 6.3.2.36). Catalysed by 4-phosphopantoate---beta-alanine ligase: RE474_03015.
5) D-4'-Phosphopantothenate => (R)-4'-Phosphopantothenoyl-L-cysteine. CTP + D-4'-Phosphopantothenate + L-Cysteine <=> CMP + Diphosphate + (R)-4'-Phosphopantothenoyl-L-cysteine (R04231, EC 6.3.2.5). Catalysed by phosphopantothenoylcysteine decarboxylase / phosphopantothenate---cysteine ligase: coaBC (RE474_03000).
6) (R)-4'-Phosphopantothenoyl-L-cysteine => Pantetheine 4'-phosphate. (R)-4'-Phosphopantothenoyl-L-cysteine <=> Pantetheine 4'-phosphate + CO2 (R03269, EC 4.1.1.36). Catalysed by phosphopantothenoylcysteine decarboxylase / phosphopantothenate---cysteine ligase: coaBC.
7) Pantetheine 4'-phosphate <=> Dephospho-CoA. ATP + Pantetheine 4'-phosphate <=> Diphosphate + Dephospho-CoA (R03035, EC 2.7.7.3). Catalysed by pantetheine-phosphate adenylyltransferase: RE474_07875.
8) Dephospho-CoA => CoA. GTP + Dephospho-CoA <=> GDP + CoA (R12608, EC 2.7.1.237). Catalysed by GTP-dependent dephospho-CoA kinase: RE474_01965.

Further reactions
  L-Valine <=> 3-Methyl-2-oxobutanoic acid. L-Valine + 2-Oxoglutarate <=> 3-Methyl-2-oxobutanoic acid + L-Glutamate (R01214, EC 2.6.1.42). Catalysed by branched-chain amino acid aminotransferase: ilvE (RE474_05805).
  L-Aspartate => beta-Alanine. L-Aspartate <=> beta-Alanine + CO2 (R00489, EC 4.1.1.11). Catalysed by tyrosine decarboxylase / aspartate 1-decarboxylase: mfnA (RE474_06625).
  3-Aminopropanal => beta-Alanine. 3-Aminopropanal + NAD+ + H2O <=> beta-Alanine + NADH + H+ (R00904, EC 1.2.1.3). Catalysed by aldehyde dehydrogenase (NAD+): RE474_00465.
  Pyruvate => (S)-2-Acetolactate. (S)-2-Acetolactate + CO2 <=> 2 Pyruvate (R00226, EC 2.2.1.6). Catalysed by acetolactate synthase I/II/III large subunit: RE474_00135, RE474_01625, RE474_06415; acetolactate synthase I/III small subunit: ilvN (RE474_01630).
  (S)-2-Acetolactate => (R)-2,3-Dihydroxy-3-methylbutanoate. (R)-2,3-Dihydroxy-3-methylbutanoate + NADP+ <=> (S)-2-Acetolactate + NADPH + H+ (R04439, EC 1.1.1.86). Catalysed by ketol-acid reductoisomerase: ilvC (RE474_01635).
  (R)-2,3-Dihydroxy-3-methylbutanoate => 3-Methyl-2-oxobutanoic acid. (R)-2,3-Dihydroxy-3-methylbutanoate <=> 3-Methyl-2-oxobutanoic acid + H2O (R04441, EC 4.2.1.9). Catalysed by dihydroxy-acid dehydratase: ilvD (RE474_11310).

Modules complete in this genome
  Valine/isoleucine biosynthesis, pyruvate => valine / 2-oxobutanoate => isoleucine (M00019)
